Pathway: Chloroalkane and chloroalkene degradation - Campylobacter hominis
KEGG pathway cha00625
Organism: Campylobacter hominis (Prokaryotes > Bacteria > Campylobacterota > Campylobacter)
Projected from a reference pathway through KEGG orthologs, so not all of it need apply to this organism.
Class: Metabolism > Xenobiotics biodegradation and metabolism

## Reactions
- Chloroacetaldehyde => Chloroacetic acid. Chloroacetaldehyde + NAD+ + H2O <=> Chloroacetic acid + NADH + H+ (R05286, EC 1.2.1.3). Catalysed by aldehyde dehydrogenase (NAD+): CHAB381_1759.
- trans-3-Chloroallyl aldehyde => trans-3-Chloroacrylic acid. trans-3-Chloroallyl aldehyde + H2O <=> trans-3-Chloroacrylic acid + 2 H+ (R05237, EC 1.2.1.3). Catalysed by aldehyde dehydrogenase (NAD+): CHAB381_1759.
- cis-3-Chloroallyl aldehyde => cis-3-Chloroacrylic acid. cis-3-Chloroallyl aldehyde + H2O <=> cis-3-Chloroacrylic acid + 2 H+ (R05238, EC 1.2.1.3). Catalysed by aldehyde dehydrogenase (NAD+): CHAB381_1759.
